Pathway: Cyanoamino acid metabolism - Momordica charantia (bitter melon)
KEGG pathway mcha00460
Organism: Momordica charantia (bitter melon) (Eukaryotes > Plants > Eudicots > Cucumber family)
Derived from the reference map by orthology, which does not show that the pathway is active here.
Class: Metabolism > Metabolism of other amino acids

Reactions:
Formamide => Ammonia. Formamide + H2O <=> Formate + Ammonia (R00524, EC 3.5.1.49). Catalysed by formamidase: 111005614.
Hydrogen cyanide + L-Cysteine => 3-Cyano-L-alanine. L-Cysteine + Hydrogen cyanide <=> Hydrogen sulfide + 3-Cyano-L-alanine (R03524, EC 4.4.1.9). Catalysed by L-3-cyanoalanine synthase/ cysteine synthase: CYSC1 (111024353).
3-Cyano-L-alanine => L-Aspartate. 3-Cyano-L-alanine + 2 H2O <=> L-Aspartate + Ammonia (R00486, EC 3.5.5.4). Catalysed by beta-cyano-L-alanine hydratase/nitrilase: 111012712.
L-Asparagine => L-Aspartate. L-Asparagine + H2O <=> L-Aspartate + Ammonia (R00485, EC 3.5.1.1). Catalysed by L-asparaginase / beta-aspartyl-peptidase: ASPGB1 (111011731), ASPGA1 (111023560).
3-Cyano-L-alanine => L-Asparagine. L-Asparagine <=> 3-Cyano-L-alanine + H2O (R01267, EC 3.5.5.4, 4.2.1.65). Catalysed by beta-cyano-L-alanine hydratase/nitrilase: 111012712.
3-Cyano-L-alanine => gamma-Glutamyl-beta-cyanoalanine. 3-Cyano-L-alanine + L-Glutamate <=> gamma-Glutamyl-beta-cyanoalanine + H2O (R03970, EC 2.3.2.2). Catalysed by gamma-glutamyltranspeptidase / glutathione hydrolase / leukotriene-C4 hydrolase: GGT1 (111005973), 111021933.
3-Aminopropiononitrile => gamma-Glutamyl-beta-aminopropiononitrile. 3-Aminopropiononitrile + L-Glutamate <=> gamma-Glutamyl-beta-aminopropiononitrile + H2O (R03971, EC 2.3.2.2). Catalysed by gamma-glutamyltranspeptidase / glutathione hydrolase / leukotriene-C4 hydrolase: GGT1, 111021933.
Dhurrin => (S)-4-Hydroxymandelonitrile. Dhurrin + H2O <=> (S)-4-Hydroxymandelonitrile + beta-D-Glucose (R10035, EC 3.2.1.21). Catalysed by beta-glucosidase: BGLU40 (111005139), BGLU41 (111010372), BGLU42 (111014184), 111021432; beta-glucosidase: 111007174, 111015489, 111018764, 111018940, 111018941, 111018971, 111022482, 111022483, 111022484; beta-glucosidase: 111008900, 111010344, 111010739, 111012798.
Glycine <=> L-Serine. 5,10-Methylenetetrahydrofolate + Glycine + H2O <=> Tetrahydrofolate + L-Serine (R00945, EC 2.1.2.1). Catalysed by glycine hydroxymethyltransferase: 111004911, 111005774, SHM3 (111008402), 111008604, SHM4 (111009716), 111017683.
Mandelonitrile => Hydrogen cyanide. Mandelonitrile <=> Hydrogen cyanide + Benzaldehyde (R01767, EC 4.1.2.10). Catalysed by (R)-mandelonitrile lyase: 111020834, 111020835, 111020836, 111020841.
Prunasin => Mandelonitrile. Prunasin + H2O <=> Mandelonitrile + D-Glucose (R02558, EC 3.2.1.21). Catalysed by beta-glucosidase: BGLU40, BGLU41, BGLU42, 111021432; beta-glucosidase: 111007174, 111015489, 111018764, 111018940, 111018941, 111018971, 111022482, 111022483, 111022484; beta-glucosidase: 111008900, 111010344, 111010739, 111012798.
Amygdalin => Prunasin. Prunasin + D-Glucose <=> Amygdalin + H2O (R02985, EC 3.2.1.21). Catalysed by beta-glucosidase: BGLU40, BGLU41, BGLU42, 111021432; beta-glucosidase: 111007174, 111015489, 111018764, 111018940, 111018941, 111018971, 111022482, 111022483, 111022484; beta-glucosidase: 111008900, 111010344, 111010739, 111012798.
Lotaustralin => (2R)-2-Hydroxy-2-methylbutanenitrile. Lotaustralin + H2O <=> (2R)-2-Hydroxy-2-methylbutanenitrile + beta-D-Glucose (R10039, EC 3.2.1.21). Catalysed by beta-glucosidase: BGLU40, BGLU41, BGLU42, 111021432; beta-glucosidase: 111007174, 111015489, 111018764, 111018940, 111018941, 111018971, 111022482, 111022483, 111022484; beta-glucosidase: 111008900, 111010344, 111010739, 111012798.
Linamarin => Acetone cyanohydrin. Linamarin + H2O <=> Acetone cyanohydrin + beta-D-Glucose (R10040, EC 3.2.1.21). Catalysed by beta-glucosidase: BGLU40, BGLU41, BGLU42, 111021432; beta-glucosidase: 111007174, 111015489, 111018764, 111018940, 111018941, 111018971, 111022482, 111022483, 111022484; beta-glucosidase: 111008900, 111010344, 111010739, 111012798.

Compounds on the reference map, across all species:
Ammonia; Glycine; L-Aspartate; L-Serine; L-Phenylalanine; L-Tyrosine; L-Cysteine; L-Asparagine; L-Valine; Glutamate; L-Isoleucine; Formamide; Mandelonitrile; Prunasin; Hydrogen cyanide; Alanine; Linamarin; 3-Cyano-L-alanine; Acetone cyanohydrin; N-Hydroxy-L-tyrosine; (E)-2-Methylpropanal oxime; (S)-4-Hydroxymandelonitrile; (E)-4-Hydroxyphenylacetaldoxime; Dhurrin; 3-Aminopropiononitrile; gamma-Glutamyl-beta-cyanoalanine; alpha-Aminopropiononitrile; gamma-Amino-gamma-cyanobutanoate; gamma-Glutamyl-beta-aminopropiononitrile; Amygdalin; Lotaustralin; N,N-Dihydroxy-L-tyrosine; Phenylacetonitrile; (Z)-Phenylacetaldehyde oxime; (2R)-2-Hydroxy-2-methylbutanenitrile; (E)-2-Methylbutanal oxime; N-Hydroxy-L-phenylalanine; (E)-Phenylacetaldoxime; N,N-Dihydroxy-L-phenylalanine; N-Hydroxy-L-isoleucine; N,N-Dihydroxy-L-isoleucine; (Z)-2-Methylbutanal oxime; N-Hydroxy-L-valine; N,N-Dihydroxy-L-valine; (Z)-2-Methylpropanal oxime

Related pathways:
Alanine, aspartate and glutamate metabolism; Glycine, serine and threonine metabolism; Cysteine and methionine metabolism; Valine, leucine and isoleucine biosynthesis; Tyrosine metabolism; Phenylalanine metabolism; beta-Alanine metabolism; Selenocompound metabolism; D-Amino acid metabolism; Glutathione metabolism; Nitrogen metabolism
